Amino acid metabolism > degradation > arginine > arginase
Zea mays, MapMan bin assignment (PLAZA 5.0)

Identifier: 4.2.1.1
Parent bin: Amino acid metabolism > degradation > arginine

Genes assigned to this bin (1):
- LOC100272721 (uncharacterized LOC100272721)
